Organism: Leucobacter viscericola. Proteins placed by automatic annotation (unreviewed entries).

Other members. Genes: efp (G7068_01710, A0A6G7XJ94)

Pathway: polypeptide chain elongation (protein biosynthesis) in Leucobacter viscericola.
